Viral life cycle - HIV-1 - Kocuria palustris
KEGG pathway kpl03250
Organism: Kocuria palustris (Prokaryotes > Bacteria > Actinomycetota > Kocuria)
Projected from a reference pathway through KEGG orthologs, so not all of it need apply to this organism.
Class: Genetic Information Processing > Information processing in viruses

Genes
* KPaMU14_00065: peptidylprolyl isomerase [K03767; EC 5.2.1.8]
